A KEGG organism pathway
Organism: Thermoproteus tenax (Prokaryotes > Archaea > Thermoproteota > Thermoproteus)
Derived from the reference map by orthology, which does not show that the pathway is active here.

[Reaction sequence 1]
(1) Carbamoyl phosphate + L-Ornithine => L-Citrulline. Carbamoyl phosphate + L-Ornithine <=> Orthophosphate + L-Citrulline (R01398, EC 2.1.3.3). Catalysed by ornithine carbamoyltransferase: argF (TTX_0091).
(2) L-Citrulline + L-Aspartate => N-(L-Arginino)succinate. ATP + L-Citrulline + L-Aspartate <=> AMP + Diphosphate + N-(L-Arginino)succinate (R01954, EC 6.3.4.5). Catalysed by argininosuccinate synthase: TTX_0123.
(3) N-(L-Arginino)succinate => L-Arginine + Fumarate. N-(L-Arginino)succinate <=> Fumarate + L-Arginine (R01086, EC 4.3.2.1). Catalysed by argininosuccinate lyase: TTX_0467.

[Reaction sequence 2 (genes listed for only part of it)]
(1) Ammonia => L-Glutamine. ATP + L-Glutamate + Ammonia <=> ADP + Orthophosphate + L-Glutamine (R00253, EC 6.3.1.2). Catalysed by glutamine synthetase: glnA (TTX_0627).
(2) L-Glutamine => Carbamoyl phosphate. 2 ATP + L-Glutamine + HCO3- + H2O <=> 2 ADP + Orthophosphate + L-Glutamate + Carbamoyl phosphate (R00575, EC 6.3.5.5). Catalysed by carbamoyl-phosphate synthase large subunit: carB (TTX_0040); carbamoyl-phosphate synthase small subunit: carA (TTX_0468).
(3) Carbamoyl phosphate => L-Citrulline. Reaction R01398 (argF), as in step 1 of reaction sequence 1.
(4) L-Citrulline => N-(L-Arginino)succinate. Reaction R01954 (TTX_0123), as in step 2 of reaction sequence 1.
(5) N-(L-Arginino)succinate => L-Arginine. Reaction R01086 (TTX_0467), as in step 3 of reaction sequence 1.
(6) L-Arginine => CO2 + Ammonia. Reaction R13308. No gene is listed for this step.

[Reaction sequence 3 (genes listed for only part of it)]
(1) L-Glutamate => LysW-L-glutamate. Reaction R10929. No gene is listed for this step.
(2) LysW-L-glutamate => LysW-L-glutamyl 5-phosphate. LysW-L-glutamate + ATP <=> LysW-L-glutamyl 5-phosphate + ADP (R10930, EC 2.7.2.19). Catalysed by [amino group carrier protein]-L-2-aminoadipate/L-glutamate 6-kinase: lysZ_argB (TTX_0121).
(3) LysW-L-glutamyl 5-phosphate => LysW-L-glutamate 5-semialdehyde. LysW-L-glutamyl 5-phosphate + NADPH + H+ <=> LysW-L-glutamate 5-semialdehyde + NADP+ + Orthophosphate (R10931, EC 1.2.1.106). Catalysed by [amino group carrier protein]-6-phospho-L-2-aminoadipate/5-phospho-L-glutamate reductase: lysY_argC (TTX_0120).
(4) LysW-L-glutamate 5-semialdehyde => LysW-L-ornithine. LysW-L-glutamate 5-semialdehyde + L-Glutamate <=> LysW-L-ornithine + 2-Oxoglutarate (R10932, EC 2.6.1.-). Catalysed by [amino-group carrier protein]-gamma-(L-lysyl/L-ornithyl)-L-glutamate aminotransferase: lysJ_argD (TTX_0623).
(5) LysW-L-ornithine => L-Ornithine. LysW-L-ornithine + H2O <=> L-Ornithine + alpha-Aminoadipate carrier protein LysW (R10933, EC 3.5.1.132). Catalysed by [amino group carrier protein]-lysine/ornithine hydrolase: lysK_argE (TTX_0118).

[Further reactions]
L-Glutamate <=> Ammonia. L-Glutamate + NAD+ + H2O <=> 2-Oxoglutarate + Ammonia + NADH + H+ (R00243, EC 1.4.1.2, 1.4.1.3). Catalysed by glutamate dehydrogenase: gdhA (TTX_1127); glutamate dehydrogenase (NAD(P)+): gdhA (TTX_1095).
Ammonia <=> Carbamoyl phosphate. ATP + Ammonia + HCO3- <=> ADP + Carbamoyl phosphate + H2O (R00150, EC 2.7.2.2). Catalysed by carbamate kinase: arcC (TTX_0807).
L-Glutamate <=> Ammonia. L-Glutamate + NADP+ + H2O <=> 2-Oxoglutarate + Ammonia + NADPH + H+ (R00248, EC 1.4.1.3). Catalysed by glutamate dehydrogenase (NAD(P)+): gdhA.
L-Glutamine => Ammonia. L-Glutamine + H2O <=> L-Glutamate + Ammonia (R00256, EC 3.5.1.2, 6.3.5.5). Catalysed by carbamoyl-phosphate synthase large subunit: carB; carbamoyl-phosphate synthase small subunit: carA; phosphoribosylformylglycinamidine synthase subunit PurQ / glutaminase: purQ (TTX_1962).
2-Oxoglutarate => L-Glutamate. L-Aspartate + 2-Oxoglutarate <=> Oxaloacetate + L-Glutamate (R00355, EC 2.6.1.1). Catalysed by aspartate aminotransferase: aspC (TTX_0849), aspB-2 (TTX_1750).

[Other genes on the map]
lysW (TTX_0122): lysine biosynthesis regulator protein lysW [K05826]

The pathway described above: Arginine biosynthesis - Thermoproteus tenax
KEGG pathway ttn00220
Class: Metabolism > Amino acid metabolism

[Modules complete in this genome]
Arginine biosynthesis, ornithine => arginine (M00844)
